DNA replication in Sphaeroforma arctica JP610

Class: Genetic information processing. Proteins placed by automatic annotation (unreviewed entries).

Member: ribonucleoside-diphosphate reductase (EC 1.17.4.1). Genes: SARC_01762 (A0A0L0GAS0)
  a 2'-deoxyribonucleoside 5'-diphosphate + [thioredoxin]-disulfide + H2O = a ribonucleoside 5'-diphosphate + [thioredoxin]-dithiol [RHEA:23252]
